A KEGG organism pathway
Organism: Marinomonas pontica (Prokaryotes > Bacteria > other Gammaproteobacteria > Marinomonas)
Derived from the reference map by orthology, which does not show that the pathway is active here.
Only part of this genome's gene assignments is listed here.

Reactions:
3,4-Dihydroxybenzoate => 4-Carboxy-2-hydroxymuconate semialdehyde. 3,4-Dihydroxybenzoate + Oxygen <=> 4-Carboxy-2-hydroxymuconate semialdehyde (R01632, EC 1.13.11.8). Catalysed by protocatechuate 4,5-dioxygenase, alpha chain: MACH16_03370, ligA_1 (MACH16_05320), MACH16_05430; protocatechuate 4,5-dioxygenase, beta chain: pcaH_1 (MACH16_03380), pcaH_2 (MACH16_05330), pcaH_3 (MACH16_05440).

This pathway is Polycyclic aromatic hydrocarbon degradation - Marinomonas pontica.
KEGG pathway mpon00624
Class: Metabolism > Xenobiotics biodegradation and metabolism
